beta-Alanine metabolism - Dermabacter jinjuensis
KEGG pathway djj00410
Organism: Dermabacter jinjuensis (Prokaryotes > Bacteria > Actinomycetota > Dermabacter)
Genes are placed on KEGG's reference pathway by orthology. The organism may not use every step.
Class: Metabolism > Metabolism of other amino acids

Reactions
- beta-Alanine => Pantothenate. ATP + (R)-Pantoate + beta-Alanine <=> AMP + Diphosphate + Pantothenate (R02473, EC 6.3.2.1). Catalysed by pantoate--beta-alanine ligase: COP05_06580.
- L-Aspartate => beta-Alanine. L-Aspartate <=> beta-Alanine + CO2 (R00489, EC 4.1.1.11). Catalysed by aspartate 1-decarboxylase: COP05_06700.
